Carbon fixation in photosynthetic organisms - Halobacillus mangrovi
KEGG pathway hmn00710
Organism: Halobacillus mangrovi (Prokaryotes > Bacteria > Bacilli > Halobacillus)
The steps and any description are KEGG's general ones. This genome's genes are matched to them by orthology.
Class: Metabolism > Energy metabolism

[CAM (Crassulacean acid metabolism), dark (module M00168, complete in this genome)]
1. Phosphoenolpyruvate + CO2 => Oxaloacetate. Orthophosphate + Oxaloacetate <=> H2O + Phosphoenolpyruvate + CO2 (R00345, EC 4.1.1.31). Catalysed by phosphoenolpyruvate carboxylase: HM131_17130.
2. Oxaloacetate => (S)-Malate. (S)-Malate + NAD+ <=> Oxaloacetate + NADH + H+ (R00342, EC 1.1.1.37). Catalysed by malate dehydrogenase: HM131_05500, HM131_08205.

[Reductive pentose phosphate cycle (Calvin cycle) (module M00165, partly present)]
1. CO2 + D-Ribulose 1,5-bisphosphate => 3-Phospho-D-glycerate. Reaction R00024. No gene is listed for this step.
2. 3-Phospho-D-glycerate => 3-Phospho-D-glyceroyl phosphate. ATP + 3-Phospho-D-glycerate <=> ADP + 3-Phospho-D-glyceroyl phosphate (R01512, EC 2.7.2.3). Catalysed by phosphoglycerate kinase: HM131_06915.
3. 3-Phospho-D-glyceroyl phosphate => D-Glyceraldehyde 3-phosphate. D-Glyceraldehyde 3-phosphate + Orthophosphate + NAD+ <=> 3-Phospho-D-glyceroyl phosphate + NADH + H+ (R01061, EC 1.2.1.12, 1.2.1.59). Catalysed by glyceraldehyde 3-phosphate dehydrogenase (phosphorylating): HM131_06910; glyceraldehyde-3-phosphate dehydrogenase (NAD(P)+) (phosphorylating): HM131_08255. Alternatively: D-Glyceraldehyde 3-phosphate + Orthophosphate + NADP+ <=> 3-Phospho-D-glyceroyl phosphate + NADPH + H+ (R01063, EC 1.2.1.59). Catalysed by glyceraldehyde-3-phosphate dehydrogenase (NAD(P)+) (phosphorylating): HM131_08255.
4. D-Glyceraldehyde 3-phosphate <=> Glycerone phosphate (R01015, EC 5.3.1.1). Catalysed by triosephosphate isomerase (TIM): HM131_06920.
5. D-Glyceraldehyde 3-phosphate + Glycerone phosphate => D-Fructose 1,6-bisphosphate. D-Fructose 1,6-bisphosphate <=> Glycerone phosphate + D-Glyceraldehyde 3-phosphate (R01068, EC 4.1.2.13). Catalysed by fructose-bisphosphate aldolase, class I: HM131_17735; fructose-bisphosphate aldolase, class II: HM131_04020; fructose-bisphosphate aldolase, class I: HM131_17975.
6. D-Fructose 1,6-bisphosphate => D-Fructose 6-phosphate. D-Fructose 1,6-bisphosphate + H2O <=> D-Fructose 6-phosphate + Orthophosphate (R00762, EC 3.1.3.11). Catalysed by fructose-1,6-bisphosphatase II: HM131_04035; fructose-1,6-bisphosphatase III: HM131_13995.
7. D-Fructose 6-phosphate + D-Glyceraldehyde 3-phosphate <=> D-Erythrose 4-phosphate + D-Xylulose 5-phosphate (R01067, EC 2.2.1.1). Catalysed by transketolase: HM131_11430.
8. D-Erythrose 4-phosphate + Glycerone phosphate => Sedoheptulose 1,7-bisphosphate. Sedoheptulose 1,7-bisphosphate <=> Glycerone phosphate + D-Erythrose 4-phosphate (R01829, EC 4.1.2.13). Catalysed by fructose-bisphosphate aldolase, class I: HM131_17735; fructose-bisphosphate aldolase, class II: HM131_04020; fructose-bisphosphate aldolase, class I: HM131_17975.
9. From the product of step 7: D-Erythrose 4-phosphate + D-Fructose 6-phosphate => Sedoheptulose 7-phosphate + D-Glyceraldehyde 3-phosphate. Sedoheptulose 7-phosphate + D-Glyceraldehyde 3-phosphate <=> D-Erythrose 4-phosphate + D-Fructose 6-phosphate (R08575, EC 2.2.1.2). Catalysed by transaldolase: HM131_04025.
10. From the product of step 8: Sedoheptulose 1,7-bisphosphate => Sedoheptulose 7-phosphate. Reaction R01845. No gene is listed for this step.
11. Sedoheptulose 7-phosphate + D-Glyceraldehyde 3-phosphate <=> D-Ribose 5-phosphate + D-Xylulose 5-phosphate (R01641, EC 2.2.1.1). Catalysed by transketolase: HM131_11430.
12. D-Ribose 5-phosphate => D-Ribulose 5-phosphate. Reaction R01056. No gene is listed for this step.
13. From the product of step 11: D-Xylulose 5-phosphate => D-Ribulose 5-phosphate. D-Ribulose 5-phosphate <=> D-Xylulose 5-phosphate (R01529, EC 5.1.3.1). Catalysed by ribulose-phosphate 3-epimerase: HM131_01675, HM131_12030.
14. D-Ribulose 5-phosphate => D-Ribulose 1,5-bisphosphate. Reaction R01523. No gene is listed for this step.

[Further reactions]
Pyruvate => Phosphoenolpyruvate. ATP + Pyruvate + Orthophosphate <=> AMP + Phosphoenolpyruvate + Diphosphate (R00206, EC 2.7.9.1). Catalysed by pyruvate, orthophosphate dikinase: HM131_18800.
Oxaloacetate => Phosphoenolpyruvate. ATP + Oxaloacetate <=> ADP + Phosphoenolpyruvate + CO2 (R00341, EC 4.1.1.49). Catalysed by phosphoenolpyruvate carboxykinase (ATP): HM131_07695.

[Other genes on the map]
HM131_03395: ribose 5-phosphate isomerase
HM131_04115: ribose 5-phosphate isomerase

[Modules complete in this genome]
CAM (Crassulacean acid metabolism), dark (M00168)
